A KEGG organism pathway
Organism: Pelecanus crispus (Dalmatian pelican) (Eukaryotes > Animals > Birds > other Neoaves)
Derived from the reference map by orthology, which does not show that the pathway is active here.

## Reaction sequence 1
(1) 1-Phosphatidyl-D-myo-inositol => 1-Phosphatidyl-1D-myo-inositol 4-phosphate. ATP + 1-Phosphatidyl-D-myo-inositol <=> ADP + 1-Phosphatidyl-1D-myo-inositol 4-phosphate (R03361, EC 2.7.1.67). Catalysed by phosphatidylinositol 4-kinase A: PI4KA (104037836); phosphatidylinositol 4-kinase type 2: PI4K2B (104024338), PI4K2A (104035656); phosphatidylinositol 4-kinase B: PI4KB (104032846).
(2) 1-Phosphatidyl-1D-myo-inositol 4-phosphate => 1-Phosphatidyl-D-myo-inositol 4,5-bisphosphate. ATP + 1-Phosphatidyl-1D-myo-inositol 4-phosphate <=> ADP + 1-Phosphatidyl-D-myo-inositol 4,5-bisphosphate (R03469, EC 2.7.1.68). Catalysed by 1-phosphatidylinositol-4-phosphate 5-kinase: PIP5K1B (104030781), PIP5K1A (104033910), PIP5K1C (104038135).
(3) 1-Phosphatidyl-D-myo-inositol 4,5-bisphosphate => D-myo-Inositol 1,4,5-trisphosphate. 1-Phosphatidyl-D-myo-inositol 4,5-bisphosphate + H2O <=> D-myo-Inositol 1,4,5-trisphosphate + 1,2-Diacyl-sn-glycerol (R03435, EC 3.1.4.11). Catalysed by phosphatidylinositol phospholipase C, gamma-1: 104034184, PLCG1 (104036285); phosphatidylinositol phospholipase C, delta: PLCD3 (104024912), PLCD4 (104032775), PLCD1 (104034373); phosphatidylinositol phospholipase C, beta: PLCB4 (104027940), PLCB1 (104028316), PLCB2 (104036936); phosphatidylinositol phospholipase C, gamma-2: PLCG2 (104033730); phosphatidylinositol phospholipase C, zeta: PLCZ1 (104035170); phosphatidylinositol phospholipase C, eta: PLCH2 (104023998), PLCH1 (104034226).
(4) D-myo-Inositol 1,4,5-trisphosphate => 1D-myo-Inositol 1,3,4,5-tetrakisphosphate. ATP + D-myo-Inositol 1,4,5-trisphosphate <=> ADP + 1D-myo-Inositol 1,3,4,5-tetrakisphosphate (R03433, EC 2.7.1.127). Catalysed by 1D-myo-inositol-triphosphate 3-kinase: ITPKA (104028209).

## Reaction sequence 2
(1) 1D-myo-Inositol 1,3,4-trisphosphate => 1D-myo-Inositol 1,3,4,6-tetrakisphosphate. ATP + 1D-myo-Inositol 1,3,4-trisphosphate <=> ADP + 1D-myo-Inositol 1,3,4,6-tetrakisphosphate (R03429, EC 2.7.1.159). Catalysed by inositol-1,3,4-trisphosphate 5/6-kinase / inositol-tetrakisphosphate 1-kinase: ITPK1 (104031062).
(2) 1D-myo-Inositol 1,3,4,6-tetrakisphosphate => 1D-myo-Inositol 1,3,4,5,6-pentakisphosphate. ATP + 1D-myo-Inositol 1,3,4,6-tetrakisphosphate <=> ADP + 1D-myo-Inositol 1,3,4,5,6-pentakisphosphate (R03478, EC 2.7.1.140). Catalysed by inositol-polyphosphate multikinase: IPMK (104030789).
(3) 1D-myo-Inositol 1,3,4,5,6-pentakisphosphate => Phytic acid. Phytic acid + ADP <=> 1D-myo-Inositol 1,3,4,5,6-pentakisphosphate + ATP (R05202, EC 2.7.1.158). Catalysed by inositol-pentakisphosphate 2-kinase: IPPK (104032194).

## Reaction sequence 3 (genes listed for only part of it)
(1) 1D-myo-Inositol 1,3,4,5-tetrakisphosphate => 1D-myo-Inositol 1,3,4-trisphosphate. 1D-myo-Inositol 1,3,4,5-tetrakisphosphate + H2O <=> 1D-myo-Inositol 1,3,4-trisphosphate + Orthophosphate (R03430, EC 3.1.3.56). Catalysed by inositol polyphosphate 5-phosphatase INPP5J/K: INPP5K (104024039), INPP5J (104031222).
(2) 1D-myo-Inositol 1,3,4-trisphosphate => D-myo-Inositol 3,4-bisphosphate. Reaction R03427. No gene is listed for this step.
(3) D-myo-Inositol 3,4-bisphosphate => 1D-myo-Inositol 3-phosphate. D-myo-Inositol 3,4-bisphosphate + H2O <=> 1D-myo-Inositol 3-phosphate + Orthophosphate (R04372, EC 3.1.3.66). Catalysed by inositol polyphosphate-4-phosphatase: INPP4A (104030872), INPP4B (104035529).
(4) 1D-myo-Inositol 3-phosphate => myo-Inositol. 1D-myo-Inositol 3-phosphate + H2O <=> myo-Inositol + Orthophosphate (R01187, EC 3.1.3.25). Catalysed by myo-inositol-1(or 4)-monophosphatase: IMPA2 (104031818), IMPA1 (104033618).

## Further reactions
1-Phosphatidyl-D-myo-inositol => Inositol 1-phosphate. 1-Phosphatidyl-D-myo-inositol + H2O <=> Inositol 1-phosphate + 1,2-Diacyl-sn-glycerol (R03332, EC 3.1.4.11). Catalysed by phosphatidylinositol phospholipase C, gamma-1: 104034184, PLCG1; phosphatidylinositol phospholipase C, delta: PLCD3, PLCD4, PLCD1; phosphatidylinositol phospholipase C, beta: PLCB4, PLCB1, PLCB2; phosphatidylinositol phospholipase C, gamma-2: PLCG2; phosphatidylinositol phospholipase C, zeta: PLCZ1; phosphatidylinositol phospholipase C, eta: PLCH2, PLCH1.
Inositol 1-phosphate => myo-Inositol. Inositol 1-phosphate + H2O <=> myo-Inositol + Orthophosphate (R01185, EC 3.1.3.25). Catalysed by myo-inositol-1(or 4)-monophosphatase: IMPA2, IMPA1.
3-Oxopropanoate => Acetyl-CoA. 3-Oxopropanoate + CoA + NAD+ <=> Acetyl-CoA + CO2 + NADH + H+ (R00705, EC 1.2.1.18, 1.2.1.27). Catalysed by malonate-semialdehyde dehydrogenase (acetylating) / methylmalonate-semialdehyde dehydrogenase: ALDH6A1 (104038353).
3-Oxopropanoate => Acetyl-CoA. 3-Oxopropanoate + CoA + NADP+ <=> Acetyl-CoA + CO2 + NADPH + H+ (R00706, EC 1.2.1.18). Catalysed by malonate-semialdehyde dehydrogenase (acetylating) / methylmalonate-semialdehyde dehydrogenase: ALDH6A1.
Glycerone phosphate => D-Glyceraldehyde 3-phosphate. D-Glyceraldehyde 3-phosphate <=> Glycerone phosphate (R01015, EC 5.3.1.1). Catalysed by triosephosphate isomerase (TIM): TPI1 (104031610).
1-Phosphatidyl-D-myo-inositol => 1-Phosphatidyl-1D-myo-inositol 3-phosphate. ATP + 1-Phosphatidyl-D-myo-inositol <=> ADP + 1-Phosphatidyl-1D-myo-inositol 3-phosphate (R03362, EC 2.7.1.137, 2.7.1.154). Catalysed by phosphatidylinositol 3-kinase: PIK3C3 (104024398); phosphatidylinositol-4-phosphate 3-kinase: PIK3C2A (104034788).
1-Phosphatidyl-1D-myo-inositol 3-phosphate => 1-Phosphatidyl-D-myo-inositol. 1-Phosphatidyl-1D-myo-inositol 3-phosphate + H2O <=> 1-Phosphatidyl-D-myo-inositol + Orthophosphate (R03363, EC 3.1.3.64, 3.1.3.67). Catalysed by myotubularin: MTM1 (104024464); phosphatidylinositol-3,4,5-trisphosphate 3-phosphatase and dual-specificity protein phosphatase PTEN: PTEN (104038112).
Phosphatidylinositol-3,4,5-trisphosphate => 1-Phosphatidyl-D-myo-inositol 4,5-bisphosphate. Phosphatidylinositol-3,4,5-trisphosphate + H2O <=> 1-Phosphatidyl-D-myo-inositol 4,5-bisphosphate + Orthophosphate (R04513, EC 3.1.3.67). Catalysed by phosphatidylinositol-3,4,5-trisphosphate 3-phosphatase and dual-specificity protein phosphatase PTEN: PTEN.
1-Phosphatidyl-D-myo-inositol 4,5-bisphosphate => 1-Phosphatidyl-1D-myo-inositol 4-phosphate. 1-Phosphatidyl-D-myo-inositol 4,5-bisphosphate + H2O <=> 1-Phosphatidyl-1D-myo-inositol 4-phosphate + Orthophosphate (R04404, EC 3.1.3.36). Catalysed by inositol polyphosphate 5-phosphatase INPP5B/F: OCRL (104024203), INPP5B (104033109); inositol polyphosphate 5-phosphatase INPP5E: INPP5E (104024777); synaptojanin: SYNJ1 (104034505), SYNJ2 (104035144).
1-Phosphatidyl-1D-myo-inositol 4-phosphate => 1-Phosphatidyl-1D-myo-inositol 3,4-bisphosphate. ATP + 1-Phosphatidyl-1D-myo-inositol 4-phosphate <=> ADP + 1-Phosphatidyl-1D-myo-inositol 3,4-bisphosphate (R05795, EC 2.7.1.154). Catalysed by phosphatidylinositol-4-phosphate 3-kinase: PIK3C2A.
1-Phosphatidyl-1D-myo-inositol 3,4-bisphosphate => 1-Phosphatidyl-1D-myo-inositol 3-phosphate. 1-Phosphatidyl-1D-myo-inositol 3,4-bisphosphate + H2O <=> 1-Phosphatidyl-1D-myo-inositol 3-phosphate + Orthophosphate (R07299, EC 3.1.3.66). Catalysed by inositol polyphosphate-4-phosphatase: INPP4A, INPP4B.
1-Phosphatidyl-1D-myo-inositol 3-phosphate => 1-Phosphatidyl-1D-myo-inositol 3,5-bisphosphate. ATP + 1-Phosphatidyl-1D-myo-inositol 3-phosphate <=> ADP + 1-Phosphatidyl-1D-myo-inositol 3,5-bisphosphate (R05802, EC 2.7.1.150). Catalysed by 1-phosphatidylinositol-3-phosphate 5-kinase: PIKFYVE (104029436).
1-Phosphatidyl-1D-myo-inositol 3,5-bisphosphate => 1-Phosphatidyl-1D-myo-inositol 5-phosphate. 1-Phosphatidyl-1D-myo-inositol 3,5-bisphosphate + H2O <=> 1-Phosphatidyl-1D-myo-inositol 5-phosphate + Orthophosphate (R10928, EC 3.1.3.95). Catalysed by myotubularin: MTM1; myotubularin-related protein 1/2: MTMR2 (104024712), MTMR1 (104033502); myotubularin-related protein 3/4: MTMR4 (104027621), MTMR3 (104037377); myotubularin-related protein 6/7/8: MTMR6 (104025387), MTMR7 (104033185), MTMR8 (104036324); myotubularin-related protein 14: MTMR14 (104036286).
1-Phosphatidyl-1D-myo-inositol 5-phosphate => 1-Phosphatidyl-D-myo-inositol 4,5-bisphosphate. ATP + 1-Phosphatidyl-1D-myo-inositol 5-phosphate <=> ADP + 1-Phosphatidyl-D-myo-inositol 4,5-bisphosphate (R05803, EC 2.7.1.149). Catalysed by 1-phosphatidylinositol-5-phosphate 4-kinase: PIP4K2B (104024052), PIP4K2A (104034182).
1-Phosphatidyl-D-myo-inositol 4,5-bisphosphate => Phosphatidylinositol-3,4,5-trisphosphate. ATP + 1-Phosphatidyl-D-myo-inositol 4,5-bisphosphate <=> ADP + Phosphatidylinositol-3,4,5-trisphosphate (R04545, EC 2.7.1.153). Catalysed by phosphatidylinositol-4,5-bisphosphate 3-kinase catalytic subunit alpha/beta/delta: PIK3CB (104032071), PIK3CA (104032835), PIK3CD (104033091); phosphatidylinositol-4,5-bisphosphate 3-kinase catalytic subunit gamma: PIK3CG (104028945).
Phosphatidylinositol-3,4,5-trisphosphate => 1-Phosphatidyl-1D-myo-inositol 3,4-bisphosphate. Phosphatidylinositol-3,4,5-trisphosphate + H2O <=> 1-Phosphatidyl-1D-myo-inositol 3,4-bisphosphate + Orthophosphate (R09827, EC 3.1.3.36, 3.1.3.86). Catalysed by inositol polyphosphate 5-phosphatase INPP5B/F: OCRL, INPP5B; phosphatidylinositol-3,4,5-trisphosphate 5-phosphatase 1: INPP5D (104029443); inositol polyphosphate 5-phosphatase INPP5E: INPP5E; synaptojanin: SYNJ1, SYNJ2.
1-Phosphatidyl-1D-myo-inositol 3,5-bisphosphate => 1-Phosphatidyl-1D-myo-inositol 3-phosphate. 1-Phosphatidyl-1D-myo-inositol 3,5-bisphosphate + H2O <=> 1-Phosphatidyl-1D-myo-inositol 3-phosphate + Orthophosphate (R12124, EC 3.1.3.-). Catalysed by phosphatidylinositol 3,5-bisphosphate 5-phosphatase: FIG4 (104024430).
1-Phosphatidyl-1D-myo-inositol 4-phosphate => 1-Phosphatidyl-D-myo-inositol. 1-Phosphatidyl-1D-myo-inositol 4-phosphate + H2O <=> 1-Phosphatidyl-D-myo-inositol + Orthophosphate (R11680, EC 3.1.3.-). Catalysed by phosphatidylinositol 4-phosphatase: SACM1L (104026855); phosphatidylinositol 4-phosphatase: INPP5F (104027869).
D-myo-Inositol 1,4,5-trisphosphate => 1D-myo-Inositol 1,4-bisphosphate. D-myo-Inositol 1,4,5-trisphosphate + H2O <=> 1D-myo-Inositol 1,4-bisphosphate + Orthophosphate (R03394, EC 3.1.3.56). Catalysed by inositol polyphosphate 5-phosphatase INPP5J/K: INPP5K, INPP5J.
myo-Inositol 4-phosphate => myo-Inositol. myo-Inositol 4-phosphate + H2O <=> myo-Inositol + Orthophosphate (R01186, EC 3.1.3.25). Catalysed by myo-inositol-1(or 4)-monophosphatase: IMPA2, IMPA1.
D-myo-Inositol 1,4,5-trisphosphate => 1D-myo-Inositol 1,4,5,6-tetrakisphosphate. ATP + D-myo-Inositol 1,4,5-trisphosphate <=> ADP + 1D-myo-Inositol 1,4,5,6-tetrakisphosphate (R05800, EC 2.7.1.151). Catalysed by inositol-polyphosphate multikinase: IPMK.
1D-myo-Inositol 1,4,5,6-tetrakisphosphate => 1D-myo-Inositol 1,3,4,5,6-pentakisphosphate. ATP + 1D-myo-Inositol 1,4,5,6-tetrakisphosphate <=> ADP + 1D-myo-Inositol 1,3,4,5,6-pentakisphosphate (R05801, EC 2.7.1.151). Catalysed by inositol-polyphosphate multikinase: IPMK.
1D-myo-Inositol 1,3,4,5-tetrakisphosphate => D-myo-Inositol 1,4,5-trisphosphate. 1D-myo-Inositol 1,3,4,5-tetrakisphosphate + H2O <=> D-myo-Inositol 1,4,5-trisphosphate + Orthophosphate (R03434, EC 3.1.3.62). Catalysed by multiple inositol-polyphosphate phosphatase / 2,3-bisphosphoglycerate 3-phosphatase: MINPP1 (104033387).
1D-myo-Inositol 1,3,4-trisphosphate => 1D-myo-Inositol 1,3,4,5-tetrakisphosphate. ATP + 1D-myo-Inositol 1,3,4-trisphosphate <=> ADP + 1D-myo-Inositol 1,3,4,5-tetrakisphosphate (R03428, EC 2.7.1.159). Catalysed by inositol-1,3,4-trisphosphate 5/6-kinase / inositol-tetrakisphosphate 1-kinase: ITPK1.
Phytic acid => 1-Diphosinositol pentakisphosphate. ATP + Phytic acid <=> ADP + 1-Diphosinositol pentakisphosphate (R05799, EC 2.7.4.24). Catalysed by inositol-hexakisphosphate/diphosphoinositol-pentakisphosphate 1-kinase: PPIP5K1 (104033753), PPIP5K2 (104034844).
1-Diphosinositol pentakisphosphate => 1D-myo-Inositol 1,5-bis(diphosphate) 2,3,4,6-tetrakisphosphate. ATP + 1-Diphosinositol pentakisphosphate <=> ADP + 1D-myo-Inositol 1,5-bis(diphosphate) 2,3,4,6-tetrakisphosphate (R10548, EC 2.7.4.21). Catalysed by inositol-hexakisphosphate 5-kinase: IP6K3 (104025606), IP6K2 (104025726), 104028472, IP6K1 (104035035).
Phytic acid => 5-PP-InsP5. ATP + Phytic acid <=> ADP + 5-PP-InsP5 (R09087, EC 2.7.4.21). Catalysed by inositol-hexakisphosphate 5-kinase: IP6K3, IP6K2, 104028472, IP6K1.
5-PP-InsP5 => 1D-myo-Inositol 1,5-bis(diphosphate) 2,3,4,6-tetrakisphosphate. ATP + 5-PP-InsP5 <=> ADP + 1D-myo-Inositol 1,5-bis(diphosphate) 2,3,4,6-tetrakisphosphate (R08964, EC 2.7.4.24). Catalysed by inositol-hexakisphosphate/diphosphoinositol-pentakisphosphate 1-kinase: PPIP5K1, PPIP5K2.
D-myo-Inositol 1,3-bisphosphate => Inositol 1-phosphate. D-myo-Inositol 1,3-bisphosphate + H2O <=> Inositol 1-phosphate + Orthophosphate (R03330, EC 3.1.3.64). Catalysed by myotubularin: MTM1.
1D-myo-Inositol 3,4,5,6-tetrakisphosphate <=> 1D-myo-Inositol 1,3,4,5,6-pentakisphosphate. ATP + 1D-myo-Inositol 3,4,5,6-tetrakisphosphate <=> ADP + 1D-myo-Inositol 1,3,4,5,6-pentakisphosphate (R03479, EC 2.7.1.134). Catalysed by inositol-1,3,4-trisphosphate 5/6-kinase / inositol-tetrakisphosphate 1-kinase: ITPK1.

Name of this pathway: Inositol phosphate metabolism - Pelecanus crispus (Dalmatian pelican)
KEGG pathway pcri00562
Class: Metabolism > Carbohydrate metabolism

## Modules complete in this genome
Inositol phosphate metabolism, PI=> PIP2 => Ins(1,4,5)P3 => Ins(1,3,4,5)P4 (M00130)
Inositol phosphate metabolism, Ins(1,3,4)P3 => phytate (M00132)
